Oxidative phosphorylation - Serpentinimonas maccroryi
KEGG pathway cbab00190
Organism: Serpentinimonas maccroryi (Prokaryotes > Bacteria > Betaproteobacteria > Serpentinimonas)
The steps and any description are KEGG's general ones. This genome's genes are matched to them by orthology.
Class: Metabolism > Energy metabolism

[Reactions]
  Succinate + Quinone => Fumarate + Hydroquinone. Quinone + Succinate <=> Hydroquinone + Fumarate (R02164, EC 1.3.5.1). Catalysed by succinate dehydrogenase flavoprotein subunit: sdhA (SMCB_1639); succinate dehydrogenase iron-sulfur subunit: sdhB (SMCB_1640); succinate dehydrogenase cytochrome b subunit: SMCB_1637; succinate dehydrogenase membrane anchor subunit: SMCB_1638.
  Ubiquinone + NADH + H+ => Ubiquinol + NAD+. Ubiquinone + NADH + H+ + 4 H+ <=> Ubiquinol + NAD+ + 4 H+ (R11945, EC 7.1.1.2). Catalysed by NADH-quinone oxidoreductase subunit A: SMCB_1306; NADH-quinone oxidoreductase subunit B: SMCB_1305; NADH-quinone oxidoreductase subunit C: nuoC (SMCB_1304); NADH-quinone oxidoreductase subunit D: nuoD (SMCB_1303); NADH-quinone oxidoreductase subunit E: nuoE (SMCB_1302); NADH-quinone oxidoreductase subunit F: SMCB_1301; NADH-quinone oxidoreductase subunit G: nuoG (SMCB_1300); NADH-quinone oxidoreductase subunit H: nuoH (SMCB_1299); NADH-quinone oxidoreductase subunit I: nuoI (SMCB_1298); NADH-quinone oxidoreductase subunit J: SMCB_1297; NADH-quinone oxidoreductase subunit K: SMCB_1296; NADH-quinone oxidoreductase subunit L: nuoL (SMCB_1295); NADH-quinone oxidoreductase subunit M: nuoM (SMCB_1294); NADH-quinone oxidoreductase subunit N: SMCB_1293; bidirectional [NiFe] hydrogenase diaphorase subunit: fdhA (SMCB_0101).

[Other genes on the map]
  SMCB_1531: rieske Fe-S protein [K00411; EC 7.1.1.8]
  SMCB_1530: cytochrome b subunit of the bc complex [K00412]
  SMCB_1529: cytochrome c1 [K00413]
  SMCB_1218: Cbb3-type cytochrome oxidase, subunit 1 [K00404; EC 7.1.1.9]
  SMCB_1217: Cbb3-type cytochrome oxidase, cytochrome c subunit [K00405]
  SMCB_1216: Cbb3-type cytochrome oxidase, subunit 3 [K00407]
  SMCB_1215: cytochrome c, mono- and diheme variants [K00406]
  SMCB_1339: cytochrome bd-type quinol oxidase, subunit 1 [K00425; EC 7.1.1.7]
  SMCB_1340: cytochrome bd-type quinol oxidase, subunit 2 [K00426; EC 7.1.1.7]
  SMCB_1060: cytochrome c551/c552 [K08738]
  atpF1A (SMCB_0021): F0F1-type ATP synthase, alpha subunit [K02111; EC 7.1.2.2, 7.2.2.1]
  atpF1B (SMCB_0023): F0F1-type ATP synthase, beta subunit [K02112; EC 7.1.2.2, 7.2.2.1]
  atpF1G (SMCB_0022): F0F1-type ATP synthase, gamma subunit [K02115]
  SMCB_0020: F0F1-type ATP synthase, delta subunit [K02113]
  atpC (SMCB_0024): F0F1-type ATP synthase, epsilon subunit [K02114]
  SMCB_0017: F0F1-type ATP synthase, subunit a [K02108]
  atpF0B (SMCB_0019): F0F1-type ATP synthase, subunit b [K02109]
  SMCB_0018: F0F1-type ATP synthase, subunit c/Archaeal/vacuolar-type H+-ATPase, subunit K [K02110]
  SMCB_1498: inorganic pyrophosphatase [K01507; EC 3.6.1.1]
  SMCB_1351: polyphosphate kinase [K00937; EC 2.7.4.1]

[Modules complete in this genome]
  Cytochrome c oxidase, cbb3-type (M00156)
  NADH:quinone oxidoreductase, prokaryotes (M00144)
  Succinate dehydrogenase, prokaryotes (M00149)
  Cytochrome bc1 complex respiratory unit (M00151)
  F-type ATPase, prokaryotes and chloroplasts (M00157)
